# O-Antigen nucleotide sugar biosynthesis - Stenella coeruleoalba (striped dolphin)
KEGG pathway scoo00541
Organism: Stenella coeruleoalba (striped dolphin)
Projected from a reference pathway through KEGG orthologs, so not all of it need apply to this organism.
Only part of this genome's gene assignments is listed here.
Class: Metabolism > Glycan biosynthesis and metabolism

## CMP-Neu5Ac/Neu5Gc biosynthesis, animals, UDP-GlcNAc => CMP-Neu5Ac => CMP-Neu5Gc (module M00955, partly present)
1. UDP-N-acetyl-alpha-D-glucosamine => N-Acetyl-D-mannosamine. UDP-N-acetyl-alpha-D-glucosamine + H2O <=> N-Acetyl-D-mannosamine + UDP (R00414, EC 3.2.1.183). Catalysed by bifunctional UDP-N-acetylglucosamine 2-epimerase / N-acetylmannosamine kinase: GNE (307188789).
2. N-Acetyl-D-mannosamine => N-Acetyl-D-mannosamine 6-phosphate. ATP + N-Acetyl-D-mannosamine <=> ADP + N-Acetyl-D-mannosamine 6-phosphate (R02705, EC 2.7.1.60). Catalysed by bifunctional UDP-N-acetylglucosamine 2-epimerase / N-acetylmannosamine kinase: GNE.
3. N-Acetyl-D-mannosamine 6-phosphate <=> N-Acetylneuraminate 9-phosphate. Reaction R04435.
4. N-Acetylneuraminate 9-phosphate => N-Acetylneuraminate. Reaction R01805.
5. N-Acetylneuraminate <=> CMP-N-acetylneuraminate. CTP + N-Acetylneuraminate <=> Diphosphate + CMP-N-acetylneuraminate (R01117, EC 2.7.7.43). Catalysed by N-acylneuraminate/3-deoxy-D-glycero-D-galacto-nononate cytidylyltransferase: CMAS (307194051).
6. CMP-N-acetylneuraminate => CMP-N-glycoloylneuraminate. CMP-N-acetylneuraminate + 2 Ferrocytochrome b5 + Oxygen + 2 H+ <=> CMP-N-glycoloylneuraminate + 2 Ferricytochrome b5 + H2O (R01115, EC 1.14.18.2). Catalysed by CMP-N-acetylneuraminate monooxygenase: ACYUVP_017683 (307192410).

## Further reactions
* UDP-glucose => UDP-glucuronate. UDP-glucose + H2O + 2 NAD+ <=> UDP-glucuronate + 2 NADH + 2 H+ (R00286, EC 1.1.1.22). Catalysed by UDPglucose 6-dehydrogenase: UGDH (307185211).
* 3-Deoxy-D-glycero-D-galacto-non-2-ulopyranosonate => CMP-3-deoxy-D-glycero-D-galacto-non-2-ulopyranosonate. CTP + 3-Deoxy-D-glycero-D-galacto-non-2-ulopyranosonate <=> Diphosphate + CMP-3-deoxy-D-glycero-D-galacto-non-2-ulopyranosonate (R11441, EC 2.7.7.92). Catalysed by N-acylneuraminate/3-deoxy-D-glycero-D-galacto-nononate cytidylyltransferase: CMAS.
* GDP-mannose => GDP-4-dehydro-6-deoxy-D-mannose. GDP-mannose <=> GDP-4-dehydro-6-deoxy-D-mannose + H2O (R00888, EC 4.2.1.47). Catalysed by GDPmannose 4,6-dehydratase: GMDS (307193012).
* Ferrocytochrome b5 + N-Acetylneuraminate => Ferricytochrome b5 + N-Glycoloyl-neuraminate. N-Acetylneuraminate + 2 Ferrocytochrome b5 + Oxygen + 2 H+ <=> N-Glycoloyl-neuraminate + 2 Ferricytochrome b5 + H2O (R01803, EC 1.14.18.2). Catalysed by CMP-N-acetylneuraminate monooxygenase: ACYUVP_017683.
* N-Glycoloyl-neuraminate <=> CMP-N-glycoloylneuraminate. CTP + N-Glycoloyl-neuraminate <=> Diphosphate + CMP-N-glycoloylneuraminate (R04215, EC 2.7.7.43). Catalysed by N-acylneuraminate/3-deoxy-D-glycero-D-galacto-nononate cytidylyltransferase: CMAS.
* Ferricytochrome b5 => Ferrocytochrome b5. NADH + 2 Ferricytochrome b5 <=> NAD+ + 2 Ferrocytochrome b5 + H+ (R00100, EC 1.6.2.2). Catalysed by cytochrome-b5 reductase: CYB5RL (307188844), CYB5R3 (307194061), CYB5R1 (307194079), ACYUVP_020310 (307195037).
* N-Acetyl-alpha-D-glucosamine 1-phosphate => UDP-N-acetyl-alpha-D-glucosamine. UTP + N-Acetyl-alpha-D-glucosamine 1-phosphate <=> Diphosphate + UDP-N-acetyl-alpha-D-glucosamine (R00416, EC 2.7.7.23). Catalysed by UDP-N-acetylglucosamine/UDP-N-acetylgalactosamine diphosphorylase: UAP1 (307183565), UAP1L1 (307189311).
